Il9
Organism: Mus musculus (translated from human by orthology)
Evidence: text mining, prediction, high-throughput screens or automatic expansion of pathway diagrams; not curated as such by hand
Identifier: P15247
Protein name: Interleukin-9

Text-mined or predicted regulation:
Junb (Transcription factor JunB) induces transcription of Il9 [ExTRI; PMID 7775604]
Myc (Myc proto-oncogene protein) induces transcription of Il9 [ExTRI; PMID 7775604]
Transcription factors without a cited paper, each regulates transcription of Il9: Ctcf, Tfap2c [PAZAR, DoRothEA confidence D]; Gata3 [HOCOMOCO, PAZAR, DoRothEA confidence C]